Pathway: Viral life cycle - HIV-1 - Shimwellia blattae
KEGG pathway ebt03250
Organism: Shimwellia blattae (Prokaryotes > Bacteria > Enterobacteria > Shimwellia)
The steps and any description are KEGG's general ones. This genome's genes are matched to them by orthology.
Class: Genetic Information Processing > Information processing in viruses

[Genes]
* ppiA (EBL_c02540): peptidyl-prolyl cis-trans isomerase A [K03767; EC 5.2.1.8]
